# Biosynthesis of unsaturated fatty acids - Paucimonas lemoignei
KEGG pathway plg01040
Organism: Paucimonas lemoignei (Prokaryotes > Bacteria > Betaproteobacteria > Paucimonas)
Projected from a reference pathway through KEGG orthologs, so not all of it need apply to this organism.
Class: Metabolism > Lipid metabolism

## Reactions
- Palmitoyl-CoA => Hexadecanoic acid. Palmitoyl-CoA + H2O <=> CoA + Hexadecanoic acid (R01274, EC 3.1.2.2, 3.1.2.20, 3.1.2.-). Catalysed by acyl-CoA thioesterase I: tesA (NCTC10937_02249); acyl-CoA thioesterase II: tesB_1 (NCTC10937_00891); acyl-CoA thioesterase: NCTC10937_05194.
- Stearoyl-CoA => Oleoyl-CoA. Stearoyl-CoA + 2 Ferrocytochrome b5 + Oxygen + 2 H+ <=> Oleoyl-CoA + 2 Ferricytochrome b5 + 2 H2O (R02222, EC 1.14.19.1). Catalysed by stearoyl-CoA desaturase (Delta-9 desaturase): NCTC10937_05061.
- Palmitoyl-CoA => Palmitoleoyl-CoA. Palmitoyl-CoA + 2 Ferrocytochrome b5 + Oxygen + 2 H+ <=> Palmitoleoyl-CoA + 2 Ferricytochrome b5 + 2 H2O (R12173, EC 1.14.19.1). Catalysed by stearoyl-CoA desaturase (Delta-9 desaturase): NCTC10937_05061.
